Pathway: Ascorbate and aldarate metabolism - Cytobacillus spongiae
KEGG pathway cspg00053
Organism: Cytobacillus spongiae (Prokaryotes > Bacteria > Bacilli > Cytobacillus)
Derived from the reference map by orthology, which does not show that the pathway is active here.
Class: Metabolism > Carbohydrate metabolism

## UDP-GlcA/GalA biosynthesis, UDP-Glc => UDP-GlcA => UDP-GalA (module M00999, complete in this genome)
1. UDP-glucose => UDP-glucuronate. UDP-glucose + H2O + 2 NAD+ <=> UDP-glucuronate + 2 NADH + 2 H+ (R00286, EC 1.1.1.22). Catalysed by UDPglucose 6-dehydrogenase: LS684_19845.
2. UDP-glucuronate <=> UDP-D-galacturonate (R01385, EC 5.1.3.6). Catalysed by UDP-glucuronate 4-epimerase: LS684_15810.

## Further reactions
D-Glucuronolactone <=> D-Glucarate. D-Glucuronolactone + NAD+ + 2 H2O <=> D-Glucarate + NADH + H+ (R02957, EC 1.2.1.3). Catalysed by aldehyde dehydrogenase (NAD+): LS684_10745.
2,5-Dioxopentanoate <=> 2-Oxoglutarate. 2,5-Dioxopentanoate + NADP+ + H2O <=> 2-Oxoglutarate + NADPH + H+ (R00264, EC 1.2.1.3). Catalysed by aldehyde dehydrogenase (NAD+): LS684_10745.

## Modules complete in this genome
UDP-GlcA/GalA biosynthesis, UDP-Glc => UDP-GlcA => UDP-GalA (M00999)
